One subsystem of EMBL GEMs Marinococcus halotolerans DSM 16375, a genome-scale metabolic model of Marinococcus halotolerans DSM 16375: 3 reactions and 2 genes.
The model file names no subsystems; reactions are grouped by the subsystem or pathway that their identifiers have in BiGG, VMH, KEGG or MetaCyc, so a group may be only a fragment of its pathway.

1. L-alanine dehydrogenase, EC 1.4.1.1
   L-Alanine + H2O + NAD+ -> H+ + NADH + Ammonium + Pyruvate  (cytosol)
   Genes: WP_022795053.1

2. Pyridoxal-5-phosphate synthase
   Glyceraldehyde 3-phosphate + L-Glutamine + Alpha-D-Ribose 5-phosphate -> L-Glutamate + H+ + 3 H2O + Phosphate + Pyridoxal 5'-phosphate  (cytosol)

3. Ornithine transacetylase, EC 2.3.1.35
   N2-Acetyl-L-ornithine + L-Glutamate <-> N-Acetyl-L-glutamate + Ornithine  (cytosol)
   Genes: WP_051143851.1

Genes: WP_022795053.1, WP_051143851.1

Subsystem: Amino Acid Metabolism